Glutathione metabolism in Lelliottia amnigena
Subsystem of Lelliottia_amnigena_S3_bc3__testmultiplegenomes_RAST_fbamodel_SEED_model (TheMEMOLab/SalmonMicrobialGenomeAtlas_SMGA), a genome-scale metabolic model of Lelliottia amnigena. It holds 8 reactions and 15 genes.
The model file names no subsystems; reactions are grouped by the subsystem or pathway that their identifiers have in BiGG, VMH, KEGG or MetaCyc, so a group may be only a fragment of its pathway.

1. gamma-L-Glutamyl-L-cysteine:glycine ligase (ADP-forming) (rxn00351_c0), EC 6.3.2.3
   ATP + Glycine + gamma-Glutamylcysteine => ADP + Phosphate + GSH + H+  (cytosol_0)
   Genes: Lelliottia_amnigena_S3_bc3__testmultiplegenomes.RAST.CDS.1639

2. gamma-L-Glutamyl-L-cysteinyl-glycine:spermidine amidase (rxn01404_c0), EC 3.5.1.-, 3.5.1.78
   H2O + Glutathionylspermidine <=> GSH + Spermidine  (cytosol_0)
   Genes: Lelliottia_amnigena_S3_bc3__testmultiplegenomes.RAST.CDS.1714

3. Glutathione:hydrogen-peroxide oxidoreductase (rxn00205_c0), EC 1.11.1.9
   H2O2 + 2 GSH => 2 H2O + Oxidized glutathione  (cytosol_0)
   Genes: Lelliottia_amnigena_S3_bc3__testmultiplegenomes.RAST.CDS.878 or Lelliottia_amnigena_S3_bc3__testmultiplegenomes.RAST.CDS.4398

4. glutathione:NADP+ oxidoreductase (rxn00086_c0), EC 1.6.4.2, 1.8.1.7
   NADP + 2 GSH <=> NADPH + H+ + Oxidized glutathione  (cytosol_0)
   Genes: Lelliottia_amnigena_S3_bc3__testmultiplegenomes.RAST.CDS.2240

5. glutathione gamma glutamylaminopeptidase (rxn00350_c0), EC 2.3.2.2, 3.4.19.13
   H2O + GSH <=> L-Glutamate + Cys-Gly  (cytosol_0)
   Genes: Lelliottia_amnigena_S3_bc3__testmultiplegenomes.RAST.CDS.2183 or Lelliottia_amnigena_S3_bc3__testmultiplegenomes.RAST.CDS.3385

6. L-Glutamate:L-cysteine gamma-ligase (ADP-forming) (rxn00646_c0), EC 6.3.2.2
   ATP + L-Glutamate + L-Cysteine => ADP + Phosphate + H+ + gamma-Glutamylcysteine  (cytosol_0)
   Genes: Lelliottia_amnigena_S3_bc3__testmultiplegenomes.RAST.CDS.1429

7. L cysteinylglycine dipeptidase (rxn00650_c0), EC 3.4.11.1, 3.4.11.2, 3.4.11.23
   H2O + Cys-Gly <=> Glycine + L-Cysteine  (cytosol_0)
   Genes: (Lelliottia_amnigena_S3_bc3__testmultiplegenomes.RAST.CDS.3330 or Lelliottia_amnigena_S3_bc3__testmultiplegenomes.RAST.CDS.4113) or Lelliottia_amnigena_S3_bc3__testmultiplegenomes.RAST.CDS.3937 or Lelliottia_amnigena_S3_bc3__testmultiplegenomes.RAST.CDS.4059 or (Lelliottia_amnigena_S3_bc3__testmultiplegenomes.RAST.CDS.1952 or Lelliottia_amnigena_S3_bc3__testmultiplegenomes.RAST.CDS.1177) or Lelliottia_amnigena_S3_bc3__testmultiplegenomes.RAST.CDS.3937 or Lelliottia_amnigena_S3_bc3__testmultiplegenomes.RAST.CDS.1218

8. gamma-L-Glutamyl-L-cysteinyl-glycine:spermidine ligase (ADP-forming) (rxn01403_c0), EC 6.3.1.8, 6.3.1.9
   ATP + GSH + Spermidine => ADP + Phosphate + H+ + Glutathionylspermidine  (cytosol_0)
   Genes: Lelliottia_amnigena_S3_bc3__testmultiplegenomes.RAST.CDS.1714